Riboflavin/FAD biosynthesis in Staphylospora marina SCSIO 07575

Genome GCF_003856495.1 (Bacilli); 8 of 12 orthologous groups present.

- ribA, GTP cyclohydrolase II (COG0807; EC 3.5.4.25): EG886_RS05970 (WP_124727281.1, 398 aa)
- ArfB, 2-amino-5-formylamino-6-ribosylaminopyrimidin-4-one 5'-monophosphate deformylase (COG1402; EC 3.5.1.102): EG886_RS11760 (WP_124728314.1, 235 aa)
- RibD1, Diaminohydroxyphosphoribosylaminopyrimidine deaminase (COG0117; EC 3.5.4.26): EG886_RS05960 (WP_124727279.1, 367 aa), EG886_RS11755 (WP_124728313.1, 149 aa)
- RibD2, 5-amino-6-(5-phosphoribosylamino)uracil reductase (COG1985; EC 1.1.1.193): EG886_RS05960 (WP_124727279.1, 367 aa), EG886_RS09655 (WP_164491768.1, 239 aa)
- RibB, 3,4-dihydroxy-2-butanone 4-phosphate synthase (COG0108; EC 4.1.99.12): EG886_RS05970 (WP_124727281.1, 398 aa)
- RibE, 6,7-dimethyl-8-ribityllumazine synthase (COG0054; EC 2.5.1.78): EG886_RS05975 (WP_124727282.1, 156 aa)
- RibC, Riboflavin synthase (COG0307; EC 2.5.1.9): EG886_RS05965 (WP_124727280.1, 216 aa)
- RibF1, FAD synthase (COG0196; EC 2.7.7.2): EG886_RS07400 (WP_164491720.1, 313 aa)
Not found in this genome: gch3 (COG2429), RibCA (COG1731), RifK (COG1339), RibL (COG0615)
